A KEGG organism pathway
Organism: Kangiella geojedonensis (Prokaryotes > Bacteria > other Gammaproteobacteria > Kangiella)
Projected from a reference pathway through KEGG orthologs, so not all of it need apply to this organism.

## Genes
* TQ33_1168: DNA mismatch repair protein MutS [K03555]
* TQ33_1852: DNA mismatch repair protein MutL [K03572]
* TQ33_0137: DNA mismatch repair protein [K03573]
* TQ33_0086: DNA-dependent helicase [K03657; EC 5.6.2.4]
* TQ33_1519: Exodeoxyribonuclease 7 large subunit [K03601; EC 3.1.11.6]
* TQ33_1883: Exodeoxyribonuclease 7 small subunit [K03602; EC 3.1.11.6]
* TQ33_1485: Single-stranded-DNA-specific exonuclease RecJ [K07462; EC 3.1.-.-]
* TQ33_0467: single-stranded DNA-binding protein [K03111]
* TQ33_1577: DNA polymerase III subunit alpha [K02337; EC 2.7.7.7]
* TQ33_0002: DNA polymerase III subunit beta [K02338; EC 2.7.7.7]
* TQ33_1276: DNA polymerase III, subunits gamma and tau [K02343; EC 2.7.7.7]
* TQ33_2034: DNA polymerase III, delta subunit [K02340; EC 2.7.7.7]
* TQ33_1054: DNA-directed DNA polymerase [K02341; EC 2.7.7.7]
* TQ33_0611: DNA polymerase III subunit epsilon [K02342; EC 2.7.7.7]
* TQ33_1509: DNA polymerase III chi subunit HolC [K02339; EC 2.7.7.7]
* TQ33_1031: DNA ligase [K01972; EC 6.5.1.2]
* TQ33_0451: DNA adenine methylase [K06223; EC 2.1.1.72]

The pathway described above: Mismatch repair - Kangiella geojedonensis
KEGG pathway kge03430
Class: Genetic Information Processing > Replication and repair

DNA mismatch repair (MMR) is a highly conserved biological pathway that plays a key role in maintaining genomic stability. MMR corrects DNA mismatches generated during DNA replication, thereby preventing mutations from becoming permanent in dividing cells. MMR also suppresses homologous recombination and was recently shown to play a role in DNA damage signaling. Defects in MMR are associated with genome-wide instability, predisposition to certain types of cancer including HNPCC, resistance to certain chemotherapeutic agents, and abnormalities in meiosis and sterility in mammalian systems. The Escherichia coli MMR pathway has been extensively studied and is well characterized. In E. coli, the mismatch-activated MutS-MutL-ATP complex licenses MutH to incise the nearest unmethylated GATC sequence. UvrD and an exonuclease generate a gap. This gap is filled by pol III and DNA ligase. The GATC sites are then methylated by Dam. Several human MMR proteins have been identified based on their homology to E. coli MMR proteins. These include human homologs of MutS and MutL. Although E. coli MutS and MutL proteins are homodimers, human MutS and MutL homologs are heterodimers. The role of hemimethylated dGATC sites as a signal for strand discrimination is not conserved from E. coli to human. Human MMR is presumed to be nick-directed in vivo, and is thought to discriminate daughter and template strands using a strand-specific nick.
